MapMan bin: Coenzyme metabolism > iron-sulfur cluster assembly machinery > plastidial SUF system > assembly phase > SUF-BCD scaffold complex > component SUF-D
Species: Solanum lycopersicum
Database: MapMan bin assignment (MapMan store resource 539)
Identifier: 7.11.1.1.1.3
Parent bin: Coenzyme metabolism > iron-sulfur cluster assembly machinery > plastidial SUF system > assembly phase > SUF-BCD scaffold complex

Genes assigned to this bin (1):
- Solyc08g007010
